Organism: Legionella israelensis. Proteins placed by automatic annotation (unreviewed entries).

Sub-pathway: L-homocysteine from S-adenosyl-L-homocysteine
Step 1 of 1: adenosylhomocysteinase (EC 3.13.2.1). Genes: sahH (Lisr_0263, A0A0W0WNK3)
  S-adenosyl-L-homocysteine + H2O = L-homocysteine + adenosine [RHEA:21708]

Pathway: L-homocysteine biosynthesis (amino-acid biosynthesis) in Legionella israelensis.
